# Multi-process regulation > RAM (Regulation of Ace2 and Morphogenesis) signalling > scaffold component (MO25)

Organism: Chenopodium quinoa
Source: MapMan bin assignment (PLAZA 5.0)

Genes assigned to this bin (6):
- AUR62012810
- AUR62015932
- AUR62040677
- LOC110701336 (calcium-binding protein 39-like)
- LOC110731240 (putative MO25-like protein At5g47540)
- LOC110736672 (calcium-binding protein 39-like)

Identifier: 27.12.4
Parent bin: Multi-process regulation > RAM (Regulation of Ace2 and Morphogenesis) signalling
